Organism: Solemya elarraichensis gill symbiont. Proteins placed by automatic annotation (unreviewed entries).

Other members. Genes: lspA (BOW52_06800, A0A1T2L425)

Pathway: lipoprotein biosynthesis (signal peptide cleavage) (protein modification) in Solemya elarraichensis gill symbiont.
